Steroid degradation - Mycolicibacterium alvei
KEGG pathway malv00984
Organism: Mycolicibacterium alvei (Prokaryotes > Bacteria > Actinomycetota > Mycolicibacterium)
The steps and any description are KEGG's general ones. This genome's genes are matched to them by orthology.
Only part of this genome's gene assignments is listed here.
Class: Metabolism > Xenobiotics biodegradation and metabolism

Reactions:
  Cholesterol => Cholest-4-en-3-one. Cholesterol + Oxygen <=> Cholest-4-en-3-one + Hydrogen peroxide (R01459, EC 1.1.3.6). Catalysed by cholesterol oxidase: MALV_08100, choD (MALV_22840), MALV_52230, MALV_52260.
  Cholest-4-en-3-one => Delta4-Dafachronic acid. Cholest-4-en-3-one + 6 Reduced ferredoxin + 6 H+ + 3 Oxygen <=> Delta4-Dafachronic acid + 6 Oxidized ferredoxin + 4 H2O (R11357, EC 1.14.15.29). Catalysed by cholest-4-en-3-one 26-monooxygenase: MALV_06950, MALV_42590, MALV_43690.
  Androstenedione => Androsta-1,4-diene-3,17-dione. Androstenedione + Acceptor <=> Androsta-1,4-diene-3,17-dione + Reduced acceptor (R09884, EC 1.3.99.4). Catalysed by 3-oxosteroid 1-dehydrogenase: MALV_19860, MALV_29540, ksdD (MALV_42690), MALV_51970.
  Androsta-1,4-diene-3,17-dione => 9alpha-Hydroxyandrosta-1,4-diene-3,17-dione. Androsta-1,4-diene-3,17-dione + 2 Reduced ferredoxin + 2 H+ + Oxygen <=> 9alpha-Hydroxyandrosta-1,4-diene-3,17-dione + 2 Oxidized ferredoxin + H2O (R09860, EC 1.14.15.30). Catalysed by 3-ketosteroid 9alpha-monooxygenase subunit A: MALV_16800, MALV_19850, MALV_21750, MALV_29530, MALV_30220, kshA (MALV_42940), MALV_46370; 3-ketosteroid 9alpha-monooxygenase subunit B: MALV_29210, MALV_33090, kshB (MALV_42110).
  3-Hydroxy-9,10-secoandrosta-1,3,5(10)-triene-9,17-dione => 3,4-Dihydroxy-9,10-secoandrosta-1,3,5(10)-triene-9,17-dione. 3-Hydroxy-9,10-secoandrosta-1,3,5(10)-triene-9,17-dione + Reduced FMN + Oxygen <=> 3,4-Dihydroxy-9,10-secoandrosta-1,3,5(10)-triene-9,17-dione + FMN + H2O (R09819, EC 1.14.14.12). Catalysed by 3-hydroxy-9,10-secoandrosta-1,3,5(10)-triene-9,17-dione monooxygenase: MALV_18110, MALV_29220, MALV_42120, MALV_46380; 3-hydroxy-9,10-secoandrosta-1,3,5(10)-triene-9,17-dione monooxygenase reductase component: MALV_42150.
  3,4-Dihydroxy-9,10-secoandrosta-1,3,5(10)-triene-9,17-dione => 3-Hydroxy-5,9,17-trioxo-4,5:9,10-disecoandrosta-1(10),2-dien-4-oate. 3,4-Dihydroxy-9,10-secoandrosta-1,3,5(10)-triene-9,17-dione + Oxygen <=> 3-Hydroxy-5,9,17-trioxo-4,5:9,10-disecoandrosta-1(10),2-dien-4-oate (R04597, EC 1.13.11.25). Catalysed by 3,4-dihydroxy-9,10-secoandrosta-1,3,5(10)-triene-9,17-dione 4,5-dioxygenase: MALV_29230, MALV_42140.
  3-Hydroxy-5,9,17-trioxo-4,5:9,10-disecoandrosta-1(10),2-dien-4-oate => 3-[(3aS,4S,7aS)-7a-Methyl-1,5-dioxo-octahydro-1H-inden-4-yl]propanoate. 3-Hydroxy-5,9,17-trioxo-4,5:9,10-disecoandrosta-1(10),2-dien-4-oate + H2O <=> 3-[(3aS,4S,7aS)-7a-Methyl-1,5-dioxo-octahydro-1H-inden-4-yl]propanoate + (2Z,4Z)-2-Hydroxyhexa-2,4-dienoate (R09883, EC 3.7.1.17). Catalysed by 4,5:9,10-diseco-3-hydroxy-5,9,17-trioxoandrosta-1(10),2-diene-4-oate hydrolase: MALV_42130.
  3-[(3aS,4S,7aS)-7a-Methyl-1,5-dioxo-octahydro-1H-inden-4-yl]propanoate => 3-[(3aS,4S,7aS)-7a-Methyl-1,5-dioxo-octahydro-1H-inden-4-yl]propanoyl-CoA. ATP + 3-[(3aS,4S,7aS)-7a-Methyl-1,5-dioxo-octahydro-1H-inden-4-yl]propanoate + CoA <=> AMP + Diphosphate + 3-[(3aS,4S,7aS)-7a-Methyl-1,5-dioxo-octahydro-1H-inden-4-yl]propanoyl-CoA (R10769, EC 6.2.1.41). Catalysed by HIP---CoA ligase: fadD3 (MALV_42360), MALV_53670.
  3-[(3aS,4S,7aS)-7a-Methyl-1,5-dioxo-octahydro-1H-inden-4-yl]propanoyl-CoA <=> 3-[(3aS,4S,5R,7aS)-5-Hydroxy-7a-methyl-1-oxooctahydro-1H-inden-4-yl]propanoyl-CoA (R13475, EC 1.1.-.-). Catalysed by hydroxylacyl dehydrogenase: MALV_42380.
  3-[(3aS,4S,5R,7aS)-5-Hydroxy-7a-methyl-1-oxooctahydro-1H-inden-4-yl]propanoyl-CoA => (2E)-3-[(3aS,4S,5R,7aS)-5-Hydroxy-7a-methyl-1-oxooctahydro-1H-inden-4-yl]prop-2-enoyl-CoA. 3-[(3aS,4S,5R,7aS)-5-Hydroxy-7a-methyl-1-oxooctahydro-1H-inden-4-yl]propanoyl-CoA + Acceptor <=> (2E)-3-[(3aS,4S,5R,7aS)-5-Hydroxy-7a-methyl-1-oxooctahydro-1H-inden-4-yl]prop-2-enoyl-CoA + Reduced acceptor (R13476, EC 1.3.99.-). Catalysed by 5OH-HIP-CoA dehydrogenase: MALV_42330.
  3-[(3aS,4S,5R,7aS)-5-Hydroxy-7a-methyl-1-oxooctahydro-1H-inden-4-yl]-3-hydroxypropanoyl-CoA <=> 3-[(3aS,4S,5R,7aS)-5-Hydroxy-7a-methyl-1-oxooctahydro-1H-inden-4-yl]-3-oxopropanoyl-CoA (R13478). Catalysed by 3-hydroxyl acyl-CoA dehydrogenase: MALV_42530.
  3-[(3aS,4S,5R,7aS)-5-Hydroxy-7a-methyl-1-oxooctahydro-1H-inden-4-yl]-3-oxopropanoyl-CoA => Acetyl-CoA + (3aS,4S,5R,7aS)-5-Hydroxy-7a-methyl-1-oxooctahydro-1H-indene-4-carboxyl-CoA. 3-[(3aS,4S,5R,7aS)-5-Hydroxy-7a-methyl-1-oxooctahydro-1H-inden-4-yl]-3-oxopropanoyl-CoA + CoA <=> (3aS,4S,5R,7aS)-5-Hydroxy-7a-methyl-1-oxooctahydro-1H-indene-4-carboxyl-CoA + Acetyl-CoA (R13479, EC 2.3.1.16). Catalysed by acetyl-CoA acyltransferase: MALV_11320, atoB_1 (MALV_21720), MALV_35670, atoB_2 (MALV_36070), ltp1_2 (MALV_47980), MALV_48790, atoB_3 (MALV_51890), MALV_52720.
  (3aS,4S,5R,7aS)-5-Hydroxy-7a-methyl-1-oxooctahydro-1H-indene-4-carboxyl-CoA <=> (7aS)-7a-Methyl-1,5-dioxo-2,3,5,6,7,7a-hexahydro-1H-indene-4-carboxyl-CoA (R13480). Catalysed by hydroxylacyl dehydrogenase: MALV_42380; acyl-CoA dehydrogenase: MALV_42480.
  (7aS)-7a-Methyl-1,5-dioxo-2,3,5,6,7,7a-hexahydro-1H-indene-4-carboxyl-CoA => (3R)-2-(2-carboxyethyl)-3-methyl-6-oxocyclohex-1-ene-1-carboxyl-CoA. (7aS)-7a-Methyl-1,5-dioxo-2,3,5,6,7,7a-hexahydro-1H-indene-4-carboxyl-CoA + H2O <=> (3R)-2-(2-carboxyethyl)-3-methyl-6-oxocyclohex-1-ene-1-carboxyl-CoA (R13481, EC 4.1.-.-). Catalysed by HIEC-CoA hydrolase: MALV_42510.
  (3R)-2-(2-carboxyethyl)-3-methyl-6-oxocyclohex-1-ene-1-carboxyl-CoA => 9-Carboxy-6-methyl-3,7-dioxononanoyl-CoA. (3R)-2-(2-carboxyethyl)-3-methyl-6-oxocyclohex-1-ene-1-carboxyl-CoA + H2O <=> 9-Carboxy-6-methyl-3,7-dioxononanoyl-CoA (R13482, EC 4.1.-.-). Catalysed by COCHEA-CoA hydrolase alpha subunit: MALV_42500; COCHEA-CoA hydrolase beta subunit: MALV_42490.
  9-Carboxy-6-methyl-3,7-dioxononanoyl-CoA => Acetyl-CoA + 7-Carboxy-4-methyl-5-oxoheptanoyl-CoA. 9-Carboxy-6-methyl-3,7-dioxononanoyl-CoA + CoA <=> 7-Carboxy-4-methyl-5-oxoheptanoyl-CoA + Acetyl-CoA (R13483, EC 2.3.1.16). Catalysed by acetyl-CoA acyltransferase: MALV_11320, atoB_1, MALV_35670, atoB_2, ltp1_2, MALV_48790, atoB_3, MALV_52720.
  7-Carboxy-4-methyl-5-oxoheptanoyl-CoA => (2E)-7-Carboxy-4-methyl-5-oxohept-2-enoyl-CoA. 7-Carboxy-4-methyl-5-oxoheptanoyl-CoA + Acceptor <=> (2E)-7-Carboxy-4-methyl-5-oxohept-2-enoyl-CoA + Reduced acceptor (R13484, EC 1.3.99.-). Catalysed by acyl-CoA dehydrogenase: MALV_42350.
  Delta4-Dafachronic acid => (25S)-3-Oxocholest-4-en-26-oyl-CoA. ATP + Delta4-Dafachronic acid + CoA <=> AMP + Diphosphate + (25S)-3-Oxocholest-4-en-26-oyl-CoA (R10770, EC 6.2.1.42). Catalysed by 3-oxocholest-4-en-26-oate---CoA ligase: MALV_05730, MALV_16820, MALV_16960, MALV_43050.
  (25S)-3-Oxocholest-4-en-26-oyl-CoA => 3-Oxocholest-4,24-dien-26-oyl-CoA. (25S)-3-Oxocholest-4-en-26-oyl-CoA + Acceptor <=> 3-Oxocholest-4,24-dien-26-oyl-CoA + Reduced acceptor (R13463, EC 1.3.99.-). Catalysed by 3-oxocholest-4-en-26-oyl-CoA dehydrogenase alpha subunit: MALV_43140; 3-oxocholest-4-en-26-oyl-CoA dehydrogenase beta subunit: MALV_43130.
  Cholest-4-en-3-one => (25R)-3-Oxocholest-4-en-26-oate. Cholest-4-en-3-one + 6 Reduced [2Fe-2S] ferredoxin + 3 Oxygen <=> (25R)-3-Oxocholest-4-en-26-oate + 6 Oxidized [2Fe-2S] ferredoxin + 4 H2O (R11361, EC 1.14.15.28). Catalysed by cholest-4-en-3-one 26-monooxygenase: MALV_43030.
  (25R)-3-Oxocholest-4-en-26-oate => (25R)-3-Oxocholest-4-en-26-oyl-CoA. (25R)-3-Oxocholest-4-en-26-oate + ATP + CoA <=> (25R)-3-Oxocholest-4-en-26-oyl-CoA + AMP + Diphosphate (R13461, EC 6.2.1.42). Catalysed by 3-oxocholest-4-en-26-oate---CoA ligase: MALV_05730, MALV_16820, MALV_16960, MALV_43050.
  (25R)-3-Oxocholest-4-en-26-oyl-CoA <=> (25S)-3-Oxocholest-4-en-26-oyl-CoA (R13462, EC 5.1.99.4). Catalysed by alpha-methylacyl-CoA racemase: mcr (MALV_21090), MALV_44560, MALV_48860.
  Cholesterol => Cholest-4-en-3-one. Cholesterol + NAD+ <=> Cholest-4-en-3-one + NADH + H+ (R09920, EC 1.1.1.145, 5.3.3.1). Catalysed by 3beta-hydroxy-Delta5-steroid dehydrogenase / steroid Delta-isomerase: MALV_48580.
  5alpha-Androstane-3,17-dione => Androstenedione. 5alpha-Androstane-3,17-dione + Acceptor <=> Androstenedione + Reduced acceptor (R01834, EC 1.3.99.5). Catalysed by 3-oxo-5alpha-steroid 4-dehydrogenase: MALV_29240, MALV_32080.
  5-Androstene-3,17-dione <=> Androstenedione (R09955, EC 5.3.3.1). Catalysed by steroid Delta-isomerase: MALV_29250, MALV_42960, MALV_43520, MALV_48230.
  3,24-Dioxocholest-4-en-26-oyl-CoA => Propanoyl-CoA + 3-Oxochol-4-en-24-oyl-CoA. 3,24-Dioxocholest-4-en-26-oyl-CoA + CoA <=> 3-Oxochol-4-en-24-oyl-CoA + Propanoyl-CoA (R13467, EC 2.3.1.16). Catalysed by acetyl-CoA acyltransferase: MALV_11320, atoB_1, MALV_35670, atoB_2, ltp1_2, MALV_48790, atoB_3, MALV_52720.
  3-Oxochol-4-en-24-oyl-CoA => 3-Oxochol-4,22-dien-24-oyl-CoA. 3-Oxochol-4-en-24-oyl-CoA + Acceptor <=> 3-Oxochol-4,22-dien-24-oyl-CoA + Reduced acceptor (R13468, EC 1.3.99.-). Catalysed by 3-oxochol-4-en-24-oyl-CoA dehydrogenase: MALV_42080.
  3,22-Dioxochol-4-en-24-oyl-CoA => Acetyl-CoA + 3-Oxopregnene-20-carboxyl-CoA. 3,22-Dioxochol-4-en-24-oyl-CoA + CoA <=> 3-Oxopregnene-20-carboxyl-CoA + Acetyl-CoA (R13471, EC 2.3.1.16). Catalysed by acetyl-CoA acyltransferase: MALV_11320, atoB_1, MALV_35670, atoB_2, ltp1_2, MALV_48790, atoB_3, MALV_52720.
  3-Oxopregnene-20-carboxyl-CoA => 3-Oxo-4,17-pregnadiene-20-carboxyl-CoA. 3-Oxopregnene-20-carboxyl-CoA + Acceptor <=> 3-Oxo-4,17-pregnadiene-20-carboxyl-CoA + Reduced acceptor (R13472). Catalysed by 3-oxo-4-pregnene-20-carboxyl-CoA dehydrogenase alpha subunit: MALV_42600; 3-oxo-4-pregnene-20-carboxyl-CoA dehydrogenase beta subunit: MALV_42610.
  3-Oxo-4,17-pregnadiene-20-carboxyl-CoA => 17-Hydroxy-3-oxo-4-pregnene-20-carboxyl-CoA. 3-Oxo-4,17-pregnadiene-20-carboxyl-CoA + H2O <=> 17-Hydroxy-3-oxo-4-pregnene-20-carboxyl-CoA (R13473, EC 4.2.1.-). Catalysed by 3-oxo-4,17-pregnadiene-20-carboxyl-CoA hydratase alpha subunit: MALV_42620; 3-oxo-4,17-pregnadiene-20-carboxyl-CoA hydratase beta subunit: MALV_42630.
  17-Hydroxy-3-oxo-4-pregnene-20-carboxyl-CoA => Propanoyl-CoA + Androstenedione. 17-Hydroxy-3-oxo-4-pregnene-20-carboxyl-CoA <=> Androstenedione + Propanoyl-CoA (R13474, EC 4.1.3.-). Catalysed by 17-hydroxy-3-oxo-4-pregnene-20-carboxyl-CoA lyase: MALV_42640.
